# Cellular respiration > oxidative phosphorylation > cytochrome c reductase complex > component QCR9

Organism: Miscanthus sinensis
Source: MapMan bin assignment (PLAZA 5.0)

Genes assigned to this bin (2):
- Misin09G012300
- Misin10G031600

Identifier: 2.4.3.8
Parent bin: Cellular respiration > oxidative phosphorylation > cytochrome c reductase complex
